Gluconeogenesis in Neisseria lactamica

Class: Carbohydrate biosynthesis. Proteins placed by automatic annotation (unreviewed entries).

Member: pyruvate, water dikinase (EC 2.7.9.2). Genes: ppsA (NCTC10616_00276, A0A378VI37)
  pyruvate + ATP + H2O = phosphoenolpyruvate + AMP + phosphate + 2 H(+) [RHEA:11364]
Member: glucose-6-phosphate isomerase (EC 5.3.1.9). Genes: pgi1 (NCTC10616_00615, A0A378VLC7), pgi2 (NCTC10616_01448, A0A378VNQ6)
  alpha-D-glucose 6-phosphate = beta-D-fructose 6-phosphate [RHEA:11816]
Member: triose-phosphate isomerase (EC 5.3.1.1). Genes: tpiA (NCTC10616_00039, A0A378VJJ7)
  D-glyceraldehyde 3-phosphate = dihydroxyacetone phosphate [RHEA:18585]
